Organism: [Torrubiella] hemipterigena. Proteins placed by automatic annotation (unreviewed entries).

Other members. Genes: VHEMI00161 (A0A0A1SPL6), VHEMI04478 (A0A0A1TEF3), VHEMI06784 (A0A0A1TJY6)

Pathway: protein sumoylation (protein modification) in [Torrubiella] hemipterigena.
